Glutathione metabolism - Mycolicibacterium smegmatis MC2 155
KEGG pathway msm00480
Organism: Mycolicibacterium smegmatis MC2 155 (Prokaryotes > Bacteria > Actinomycetota > Mycolicibacterium)
Derived from the reference map by orthology, which does not show that the pathway is active here.
Class: Metabolism > Metabolism of other amino acids

## Reactions
- Glutathione => Cys-Gly + L-Glutamate. Glutathione + H2O <=> Cys-Gly + L-Glutamate (R00494, EC 3.4.19.13). Catalysed by gamma-glutamyltranspeptidase / glutathione hydrolase: MSMEG_0184, MSMEG_1463, ggt (MSMEG_1615), ggt (MSMEG_3076).
- Cys-Gly => Glycine + L-Cysteine. Cys-Gly + H2O <=> L-Cysteine + Glycine (R00899, EC 3.4.11.2). Catalysed by aminopeptidase N: pepN (MSMEG_4690).
- Glutathione + L-Amino acid => (5-L-Glutamyl)-L-amino acid + Cys-Gly. Glutathione + L-Amino acid <=> Cys-Gly + (5-L-Glutamyl)-L-amino acid (R01262, EC 2.3.2.2). Catalysed by gamma-glutamyltranspeptidase / glutathione hydrolase: MSMEG_0184, MSMEG_1463, ggt.
- R-S-Glutathione => R-S-Cysteinylglycine + L-Glutamate. R-S-Glutathione + H2O <=> R-S-Cysteinylglycine + L-Glutamate (R03916, EC 2.3.2.2). Catalysed by gamma-glutamyltranspeptidase / glutathione hydrolase: MSMEG_0184, MSMEG_1463, ggt.
- R-S-Cysteinylglycine => S-Substituted L-cysteine + Glycine. R-S-Cysteinylglycine + H2O <=> S-Substituted L-cysteine + Glycine (R04951, EC 3.4.11.2). Catalysed by aminopeptidase N: pepN.
- NADP+ => NADPH. Isocitrate + NADP+ <=> 2-Oxoglutarate + CO2 + NADPH + H+ (R00267, EC 1.1.1.42). Catalysed by isocitrate dehydrogenase: MSMEG_1654.
- NADP+ => NADPH. beta-D-Glucose 6-phosphate + NADP+ <=> D-Glucono-1,5-lactone 6-phosphate + NADPH + H+ (R02736, EC 1.1.1.363, 1.1.1.49). Catalysed by glucose-6-phosphate 1-dehydrogenase: zwf (MSMEG_0314), zwf (MSMEG_3101).

## Other genes on the map
- MSMEG_0002
- MSMEG_0836
- MSMEG_3326
- MSMEG_3401
- MSMEG_3632
- MSMEG_4281
- MSMEG_5590
- MSMEG_5837
- MSMEG_6054
- MSMEG_6250
